L-isoleucine biosynthesis in Sodaliphilus pleomorphus

Class: Amino-acid biosynthesis. Proteins placed by automatic annotation (unreviewed entries).

Sub-pathway: L-isoleucine from 2-oxobutanoate
Step 4 of 4: branched-chain-amino-acid transaminase (EC 2.6.1.42). Genes: FYJ29_07030 (A0A6L5XCZ3)
  L-leucine + 2-oxoglutarate = 4-methyl-2-oxopentanoate + L-glutamate [RHEA:18321]
  L-valine + 2-oxoglutarate = 3-methyl-2-oxobutanoate + L-glutamate [RHEA:24813]
  L-isoleucine + 2-oxoglutarate = (S)-3-methyl-2-oxopentanoate + L-glutamate [RHEA:24801]
